Organism: Nicotiana tomentosiformis
Source: PlantRegMap

Genes with the motif in their promoter (469):
LOC104100974, LOC104112794, LOC104110881, LOC104120628, LOC104099932, LOC104119509, LOC104087968, LOC104092438, LOC104109312, LOC104085861, LOC104109507, LOC104108261, LOC104105946, LOC104121313, LOC104101468, LOC104098701, LOC104086855, LOC104102314, LOC104116302, LOC104086265, LOC104096552, LOC104084793, LOC104091989, LOC104101963, LOC104116250,
LOC104091440, LOC104096255, LOC104087630, LOC104111044, LOC104114633, LOC104106836, LOC104097581, LOC104104305, LOC104106623, LOC104084481, LOC104112777, LOC104107403, LOC104111236, LOC104119470, LOC104088447, LOC104094436, LOC104100900, LOC104115340, LOC104115417, LOC104119605, LOC104092996, LOC104092678, LOC104098988, LOC104118028, LOC104093953,
LOC104101917, LOC104109708, LOC104095859, LOC104088867, LOC104108048, LOC104115833, TRNAI-AAU, LOC104117759, LOC104089824, LOC104090223, LOC104117066, LOC104117283, LOC104084695, TRNAY-GUA, LOC104090680, LOC104100391, LOC104112688, LOC104096706, LOC104106420, LOC104105836, LOC104097042, LOC104111055, LOC104095891, LOC104107702, LOC104091932,
LOC104093199, LOC104110276, LOC104097420, LOC104105704, LOC104115940, LOC104100775, LOC104117584, LOC104084784, LOC104115283, LOC104089342, LOC104094855, LOC104090221, LOC104114574, LOC104103619, LOC104110559, LOC104117100, LOC104110471, LOC104090952, LOC104109531, LOC104111286, LOC104089734, LOC104116421, LOC104089375, LOC104097791, LOC104116727,
LOC104109643, LOC104110892, LOC104092303, LOC104113805, LOC104093308, LOC104104216, LOC104089630, LOC104089459, LOC104084520, LOC104117149, LOC104113038, LOC104100750, LOC104091297, LOC104107656, LOC104106884, LOC104093255, LOC104096135, LOC104107816, TRNAV-CAC, LOC104120767, LOC104116104, LOC104110503, LOC104087269, LOC104102191, LOC104087982,
TRNAD-GUC, LOC104096584, LOC104088349, LOC104108287, LOC104119879, LOC104116255, LOC104114371, LOC104106544, LOC104118380, LOC104094418, LOC104103069, LOC104089564, LOC104100300, LOC104119993, LOC104098089, LOC104097735, LOC104117266, LOC104097924, LOC104088490, LOC104098538, LOC104108165, LOC104105526, LOC104096197, LOC104108825, LOC104090309,
LOC104094124, LOC104085648, LOC104101024, LOC104093937, LOC104104487, LOC104118552, LOC104109936, LOC104107648, LOC104096544, LOC104112232, LOC104099257, LOC104105827, LOC104088882, LOC104094366, LOC104114105, LOC104088103, LOC104099766, LOC104109149, LOC104098418, LOC104084820, LOC104088892, LOC104092468, LOC104093210, LOC104093865, LOC104101295,
LOC104104558, LOC104100469, LOC104113323, LOC104088884, LOC104112171, LOC104116635, LOC104111101, LOC104089997, LOC104116781, LOC104113232, LOC104098170, LOC104092270, LOC104088097, LOC104104113, LOC104092385, LOC104097142, LOC104106303, LOC104089918, LOC104117799, LOC104100319, LOC104102704, LOC104113892, LOC104111792, LOC104117400, LOC104109415,
LOC104116479, LOC104091931, LOC104099712, LOC104120186, LOC104104493, LOC104091832, LOC104084471, LOC104108887, LOC104094332, LOC104084581, LOC104094763, LOC104118585, LOC104109551, LOC104102919, LOC104097640, LOC104098690, LOC104094472, LOC104111588, LOC104121191, LOC104086836, LOC104115234, LOC104105561, LOC104120477, LOC104115336, LOC104086602,
LOC104094629, LOC104093661, LOC104087745, LOC104121410, LOC104089133, LOC104108087, LOC104105530, LOC104096030, LOC104092351, LOC104119985, LOC104115015, LOC104107978, LOC104093948, LOC104092105, LOC104112105, LOC104109234, LOC104102998, LOC104100275, LOC104087120, LOC104107423, LOC104098282, LOC104109639, LOC104102487, LOC104098319, LOC104085363,
LOC104093056, LOC104092562, LOC104093722, LOC104103134, LOC104086880, LOC104089641, LOC104113833, LOC104115608, LOC104096605, LOC104106575, LOC104085171, LOC104112720, LOC104092399, LOC104098541, LOC104105348, LOC104099690, LOC104105976, LOC104121490, LOC104110724, LOC104101759, LOC104089435, LOC104110053, LOC104110347, LOC104115074, LOC104092113,
LOC104086097, LOC104107249, LOC104105372, LOC104111631, LOC104106599, LOC104110570, LOC104106181, LOC104088659, LOC104108214, LOC104118943, LOC104118751, LOC104116813, LOC104086567, LOC104093427, LOC104089628, LOC104085229, LOC104116374, LOC104093841, TRNAL-AAG, LOC104105878, LOC104087315, LOC104106845, TRNAA-AGC, LOC104091437, LOC104087860,
LOC104095405, LOC104090957, LOC104087137, LOC104101336, LOC104107498, LOC104115652, LOC104100671, LOC104085457, LOC104085610, LOC104094933, LOC104086764, LOC104120811, LOC104119398, LOC104119216, LOC104095987, LOC104107235, LOC104114215, LOC104087949, LOC104096510, LOC104107455, LOC104106043, LOC104103225, LOC104105963, LOC104089472, LOC104110524,
LOC104101151, LOC104111354, LOC104120106, LOC104112870, LOC104117394, LOC104109491, LOC104099829, LOC104085928, LOC104102951, LOC104094192, LOC104117165, LOC104106650, LOC104120841, LOC104120633, LOC104113670, LOC104098337, LOC104109321, LOC104099716, LOC104099944, LOC104120404, LOC104106315, LOC104118427, LOC104110902, LOC104110505, LOC104112088,
LOC104117212, LOC104099368, LOC104089310, LOC104098020, LOC104117297, LOC104113346, LOC104100668, LOC104103228, LOC104100256, LOC104085406, LOC104085154, LOC104117859, LOC104103051, LOC104104630, LOC104119464, LOC104094001, LOC104087995, LOC104092238, LOC104120297, LOC104115228, LOC104106133, LOC104086457, LOC104085953, LOC104089429, LOC104085545,
LOC104103080, LOC104094554, TRNAG-GCC, LOC104116882, LOC104097675, TRNAK-UUU, LOC104109008, LOC104104882, LOC104113995, LOC104091443, LOC104103712, LOC104115397, LOC104089521, LOC104087036, LOC104103874, LOC104107001, LOC104111363, LOC104116106, LOC104119288, LOC104090187, LOC104113128, LOC104115198, LOC104108830, LOC104095418, LOC104099288,
LOC104097158, LOC104112483, LOC104104972, LOC104094063, LOC104118365, LOC104099750, LOC104097805, LOC104088355, LOC104115717, LOC104110929, LOC104096178, LOC104084994, LOC104117924, LOC104112194, LOC104106936, LOC104097556, LOC104087196, LOC104110012, LOC104089334, LOC104104713, LOC104106941, LOC104119410, LOC104120044, LOC104121392, LOC104084523,
LOC104094263, LOC104105852, LOC104111011, LOC104085293, LOC104115285, LOC104094172, LOC104116401, LOC104091021, LOC104116798, LOC104111392, LOC104117856, LOC104107554, LOC104097771, LOC104118130, LOC104112617, LOC104087894, LOC104116218, LOC104086846, LOC104100611, LOC104097741, LOC104091078, LOC104113755, LOC104118571, LOC104111811, LOC104114767,
LOC104111508, LOC104103818, LOC104120657, LOC104087469, LOC104094584, LOC104117237, LOC104098699, LOC104087453, LOC104119073, LOC104111583, psbA, LOC104112220, LOC104119548, LOC104113027, LOC104113398, LOC104090566, LOC104086690, LOC104086633, LOC104085455

Regulon: LOC104098287 targets
